Sucrose metabolism in Lactobacillus acetotolerans

Class: Glycan biosynthesis. Proteins placed by automatic annotation (unreviewed entries).

Other members. Genes: LBAT_0454 (A0A0D6A1Z2)
